Organism: Campylobacter hyointestinalis subsp. hyointestinalis. Proteins placed by automatic annotation (unreviewed entries).

Other members. Genes: lspA (ERS686654_00976, A0A855N294)

Pathway: lipoprotein biosynthesis (signal peptide cleavage) (protein modification) in Campylobacter hyointestinalis subsp. hyointestinalis.
